GDP-L-fucose biosynthesis via de novo pathway in Apostichopus japonicus

Class: Nucleotide-sugar biosynthesis. Proteins placed by automatic annotation (unreviewed entries).

Sub-pathway: GDP-L-fucose from GDP-alpha-D-mannose
Step 1 of 2: GDP-mannose 4,6-dehydratase (EC 4.2.1.47). Genes: BSL78_13454 (A0A2G8KNS3)
  GDP-alpha-D-mannose = GDP-4-dehydro-alpha-D-rhamnose + H2O [RHEA:23820]

Not placed at a step:
Other members. Genes: BSL78_29573 (A0A2G8JCZ3), BSL78_00968 (A0A2G8LPB7)
